MapMan bin: DNA damage response > homologous recombination repair (HR) > DNA resection MRE11-RAD50-NBS1 (MRN) complex
Species: Aquilegia oxysepala
Database: MapMan bin assignment (PLAZA 5.0)
Identifier: 14.3.3
Parent bin: DNA damage response > homologous recombination repair (HR)
Child terms with annotated genes: DNA damage response > homologous recombination repair (HR) > DNA resection MRE11-RAD50-NBS1 (MRN) complex > component MRE11 (1); DNA damage response > homologous recombination repair (HR) > DNA resection MRE11-RAD50-NBS1 (MRN) complex > component RAD50 (2); DNA damage response > homologous recombination repair (HR) > DNA resection MRE11-RAD50-NBS1 (MRN) complex > component NBS1 (1)

DNA damage response > homologous recombination repair (HR) > DNA resection MRE11-RAD50-NBS1 (MRN) complex > component MRE11 (1):
Aqoxy1G03881

DNA damage response > homologous recombination repair (HR) > DNA resection MRE11-RAD50-NBS1 (MRN) complex > component RAD50 (2):
Aqoxy430s001, Aqoxy2G03932

DNA damage response > homologous recombination repair (HR) > DNA resection MRE11-RAD50-NBS1 (MRN) complex > component NBS1 (1):
Aqoxy3G04298
